Organism: Vaccinium macrocarpon
Source: MapMan bin assignment (PLAZA 5.0)

P-coumaroyl-CoA biosynthesis (19):
vmacro02872, vmacro03214, vmacro04219, vmacro06326, vmacro07061, vmacro08770, vmacro08771, vmacro08772, vmacro13117, vmacro14642, vmacro16943, vmacro16944, vmacro18931, vmacro18932, vmacro19091, vmacro20538, vmacro20601, vmacro22124, vmacro22175

Flavonoid biosynthesis (41):
vmacro00505, vmacro00510, vmacro00811, vmacro01290, vmacro01292, vmacro01364, vmacro02020, vmacro02022, vmacro02023, vmacro02745, vmacro03739, vmacro03841, vmacro04003, vmacro04354, vmacro04766, vmacro04860, vmacro04861, vmacro04862, vmacro06890, vmacro07205, vmacro08261, vmacro09193, vmacro10420, vmacro10467, vmacro10528,
vmacro12431, vmacro12552, vmacro13099, vmacro13102, vmacro13103, vmacro14016, vmacro15325, vmacro15505, vmacro15508, vmacro15888, vmacro17815, vmacro17816, vmacro18392, vmacro18413, vmacro20241, vmacro22890

Coumarin biosynthesis (1):
vmacro03881

MapMan bin: Secondary metabolism > phenolics
Identifier: 9.2
Parent bin: Secondary metabolism
Child terms with annotated genes: Secondary metabolism > phenolics > p-coumaroyl-CoA biosynthesis (19); Secondary metabolism > phenolics > flavonoid biosynthesis (41); Secondary metabolism > phenolics > coumarin biosynthesis (1)
